A KEGG organism pathway
Organism: Megalobrama amblycephala (Wuchang bream) (Eukaryotes > Animals > Fishes > Cypriniformes)
The steps and any description are KEGG's general ones. This genome's genes are matched to them by orthology.

Interactions and regulation (reference wiring, genes placed by orthology)
- admp group (admp, bmp16, bmp2a, bmp2b, bmp4, bmp6, 125255729 [BMP2]) activates bmpr1ab group (bmpr1ab, bmpr1aa, bmpr1bb, bmpr1ba, acvr1l, 125258943 [ACVR1]).
- bmpr1ab group activates smad1/smad5/smad9 by phosphorylation.
- bmpr1ab group binds bmpr2b group (bmpr2b, bmpr2a, acvr2aa, 125274472 [ACVR2A]) and the complex of hjv + neo1b/neo1a.
- 125256547 [INHBB] activates bmpr1ab group.
- The complex of smad10b group (smad10b, smad4a, smad4b, smad10a) + smad1/smad5/smad9 induces expression of hamp.
- The complex of Fe3+ + tfa/125251428 [TF] activates tfr1b/tfr1a.
- tfr1b/tfr1a activates tfr2.
- tfr2 binds hjv.
- Fe3+ binds tfa/125251428 [TF].
- neo1b/neo1a binds hjv.
- rgma/rgmd/rgmb binds bmpr1ab group.
- smad1/smad5/smad9 activates smad10b group.
- grem2b group (grem2b, grem2a, grem1b, grem1a, 125244472 [GREM], 125244485 [GREM]) inhibits bmp16 group (admp, bmp16, bmp2a, bmp2b, bmp4, bmp5, bmp6, bmp7a, bmp7b, bmp8a, gdf5, gdf6a, gdf6b, gdf7, amh, 125255729 [BMP2]).
- bmp16 group activates bmpr2b/bmpr2a.
- nbl1 inhibits bmp16 group.
- chrd inhibits bmp16 group.
- bmp2a group (admp, bmp16, bmp2a, bmp2b, bmp4, 125255729 [BMP2]) activates bmpr1ab group.
- nog5 group (nog5, nog3, nog2, nog1, 125270240 [NOG]) inhibits bmp16 group.
- bambib/bambia inhibits bmpr1ab group.
- The complex of smad10b group + smad1/smad5/smad9 induces expression of id1 group (id1, id2a, id2b, id3, id4).
- mapk1/mapk3 inhibits smad1/smad5/smad9 and smad2/smad3b/smad3a.
- smad2/smad3b/smad3a activates smad10b group.
- tmem53/si:dkey-5i3.5 inhibits smad1/smad5/smad9.
- lemd3 inhibits smad1/smad5/smad9 and smad2/smad3b/smad3a.
- thbs1a/thbs1b inhibits ltbp1.
- ltbp1 inhibits tgfb1a group (tgfb1a, tgfb1b, tgfb2, tgfb5, tgfb3).
- tgfb1a group activates tgfbr2b/tgfbr2l.
- tgfbr2b/tgfbr2l activates rhoac group (rhoac, rhoca, rhocb, rhoab, rhoaa, 125263141 [RHOA]) and ppp2r1bb group (ppp2r1bb, ppp2r1ba, ppp2cab, ppp2cb, ppp2caa).
- ppp2r1bb group activates rps6kb1b/rps6kb1a by dephosphorylation.
- rhoac group activates rock1.
- dcn inhibits tgfb1a group.
- ifng1 indirectly activates smad6b/smad6a/smad7.
- smad6b/smad6a/smad7 inhibits smad2/smad3b/smad3a and smad1/smad5/smad9.
- smad6b/smad6a/smad7 binds smurf2/smurf1.
- smurf2/smurf1 inhibits the complex of tgfbr2b/tgfbr2l + tgfbr1a/tgfbr1b.
- tnfa indirectly activates smad6b/smad6a/smad7.
- bambib/bambia inhibits tgfbr1a/tgfbr1b.
- tgfbr1a/tgfbr1b activates smad2/smad3b/smad3a by phosphorylation.
- zfyve9a/zfyve16/zfyve9b dissociates from smad2/smad3b/smad3a.
- The complex of smad10b group + smad2/smad3b/smad3a activates the complex of tfdp1a/tfdp1b + e2f4/e2f5 + rbl1.
- The complex of tfdp1a/tfdp1b + e2f4/e2f5 + rbl1 represses expression of mycb/myca.
- mycb/myca inhibits cdkn2.
- The complex of skp1 + cul1a/cul1b + rbx1 inhibits smad2/smad3b/smad3a.
- skib/skia binds the complex of ncor1 + skila/skilb + hdac1 + sin3aa/sin3ab.
- The complex of skib/skia + ncor1 + skila/skilb + hdac1 + sin3aa/sin3ab inhibits smad10b group.
- fmoda/fmodb inhibits tgfb1a group.
- emp3a/emp3b binds tgfbr2b/tgfbr2l.
- lrrc32/nrros activates tgfb1a group by binding.
- tgif1/125274075 [TGIF2] inhibits smad2/smad3b/smad3a.
- The complex of sp1 + ep300a group (ep300a, crebbpb, crebbpa, ep300b, 125256000 [EP300]) induces expression of cdkn2.
- fstb/fsta inhibits inhbab/inhbaa/125256547 [INHBB].
- inhbab/inhbaa/125256547 [INHBB] activates acvr2aa group (acvr2aa, acvr2ba, 125274472 [ACVR2A], 125250494 [ACVR2B]).
- inhbab/inhbaa/125256547 [INHBB] inhibits tgfb1a group and ndr1/ndr2/spaw.
- ndr1/ndr2/spaw activates acvr2aa group.
- lft2/lft1 inhibits tgfb1a group and ndr1/ndr2/spaw.
- bambib/bambia inhibits acvr1l group (acvr1l, acvr1ba, acvr1bb, 125258943 [ACVR1]).
- acvr1l group activates smad2/smad3b/smad3a by phosphorylation.
- acvr1ba/acvr1bb/125258680 [ACVR1C] activates smad2/smad3b/smad3a by phosphorylation.
- The complex of smad10b group + smad2/smad3b/smad3a induces expression of pitx2.

Genes
- skp1 (125253090): S-phase kinase-associated protein 1 [K03094]
- tnfa (125274751): tumor necrosis factor a (TNF superfamily, member 2) [K03156]
- cul1a (125250170): cullin-1a isoform X1 [K03347]
- cul1b (125258299): cullin-1b [K03347]
- ppp2r1bb (125248530): serine/threonine-protein phosphatase 2A 65 kDa regulatory subunit A beta isoform [K03456]
- ppp2r1ba (125267946): protein phosphatase 2, regulatory subunit A, beta a [K03456]
- rbx1 (125273687): E3 ubiquitin-protein ligase RBX1 [K03868; EC 2.3.2.32]
- mapk1 (125267337): mitogen-activated protein kinase 1 isoform X1 [K04371; EC 2.7.11.24]
- mapk3 (125275450): mitogen-activated protein kinase 3 [K04371; EC 2.7.11.24]
- mycb (125251860): transcriptional regulator Myc-B [K04377]
- myca (125258151): transcriptional regulator Myc-A [K04377]
- ppp2cab (125253086): serine/threonine-protein phosphatase 2A catalytic subunit alpha isoform [K04382; EC 3.1.3.16]
- ppp2cb (125256296): serine/threonine-protein phosphatase 2A catalytic subunit beta isoform [K04382; EC 3.1.3.16]
- ppp2caa (125258755): protein phosphatase 2 catalytic subunit alpha a [K04382; EC 3.1.3.16]
- tgfbr2b (125243030): TGF-beta receptor type-2 isoform X1 [K04388; EC 2.7.11.30]
- tgfbr2l (125270567): TGF-beta receptor type-2 [K04388; EC 2.7.11.30]
- ep300a (125255280): LOW QUALITY PROTEIN: histone acetyltransferase p300 [K04498; EC 2.3.1.48]
- 125256000: histone acetyltransferase p300-like [K04498; EC 2.3.1.48]
- crebbpb (125262381): LOW QUALITY PROTEIN: CREB binding protein b [K04498; EC 2.3.1.48]
- crebbpa (125263710): CREB-binding protein isoform X1 [K04498; EC 2.3.1.48]
- ep300b (125273590): histone acetyltransferase p300 isoform X1 [K04498; EC 2.3.1.48]
- smad2 (125258281): mothers against decapentaplegic homolog 2 [K04500]
- smad10b (125243586): mothers against decapentaplegic homolog 4 [K04501]
- smad4a (125262552): mothers against decapentaplegic homolog 4a isoform X1 [K04501]
- smad4b (125266930): mothers against decapentaplegic homolog 4 [K04501]
- smad10a (125275164): LOW QUALITY PROTEIN: mothers against decapentaplegic homolog 4 [K04501]
- rhoac (125260998): rho-related GTP-binding protein RhoA-C [K04513]
- 125263141: rho-related GTP-binding protein RhoA-B-like [K04513]
- rhoca (125273530): ras homolog family member Ca [K04513]
- rhocb (125279763): rho-related GTP-binding protein RhoA-D [K04513]
- rhoab (125279867): rho-related GTP-binding protein RhoA-B [K04513]
- rhoaa (125280712): rho-related GTP-binding protein RhoA-A [K04513]
- rock1 (125250859): rho-associated protein kinase 1 isoform X1 [K04514; EC 2.7.11.39]
- ncor1 (125267039): nuclear receptor corepressor 1 isoform X1 [K04650]
- chrd (125249143): chordin [K04657]
- nog5 (125249666): noggin [K04658]
- nog3 (125256004): noggin [K04658]
- nog2 (125257469): noggin [K04658]
- 125270240: noggin [K04658]
- nog1 (125274385): noggin [K04658]
- dcn (125244685): decorin [K04660]
- fstb (125257420): follistatin [K04661]
- fsta (125267008): follistatin [K04661]
- bmp4 (125268289): bone morphogenetic protein 4 [K04662]
- bmp5 (125277496): bone morphogenetic protein 5 [K04663]
- gdf5 (125273604): growth differentiation factor 5 [K04664]
- amh (125263796): anti-mullerian hormone [K04665]
- ndr1 (125252123): nodal [K04666]
- ndr2 (125255548): nodal [K04666]
- spaw (125266150): nodal [K04666]
- inhbab (125251545): inhibin beta A chain [K04667]
- inhbaa (125258000): inhibin beta A chain [K04667]
- lft2 (125268158): left-right determination factor [K04668]
- lft1 (125278238): left-right determination factor [K04668]
- acvr2aa (125270224): activin receptor type-2A isoform X1 [K04670; EC 2.7.11.30]
- 125274472: activin receptor type-2A-like isoform X1 [K04670; EC 2.7.11.30]
- bmpr2b (125270081): bone morphogenetic protein receptor type-2 isoform X1 [K04671; EC 2.7.11.30]
- bmpr2a (125274334): bone morphogenetic protein receptor type-2a isoform X1 [K04671; EC 2.7.11.30]
- bmpr1ab (125255761): LOW QUALITY PROTEIN: bone morphogenetic protein receptor, type IAb [K04673; EC 2.7.11.30]
- bmpr1aa (125276827): LOW QUALITY PROTEIN: bone morphogenetic protein receptor, type IAa [K04673; EC 2.7.11.30]
- tgfbr1a (125250115): TGF-beta receptor type-1a [K04674; EC 2.7.11.30]
- tgfbr1b (125257625): TGF-beta receptor type-1b [K04674; EC 2.7.11.30]
- acvr1l (125250392): activin receptor type-1 isoform X1 [K04675; EC 2.7.11.30]
- 125258943: activin receptor type-1-like isoform X1 [K04675; EC 2.7.11.30]
- smad1 (125272072): mothers against decapentaplegic homolog 1 [K04676]
- smad6b (125254178): mothers against decapentaplegic homolog 6 [K04677]
- smad6a (125264793): mothers against decapentaplegic homolog 6 [K04677]
- smurf2 (125250679): E3 ubiquitin-protein ligase SMURF2 isoform X1 [K04678; EC 2.3.2.26]
- smurf1 (125269562): E3 ubiquitin-protein ligase SMURF1 isoform X1 [K04678; EC 2.3.2.26]
- zfyve9a (125249971): MAD, mothers against decapentaplegic interacting protein [K04679]
- zfyve16 (125262485): MAD, mothers against decapentaplegic interacting protein [K04679]
- zfyve9b (125276046): MAD, mothers against decapentaplegic interacting protein [K04679]
- id1 (125256945): DNA-binding protein inhibitor ID-1 [K04680]
- rbl1 (125273583): retinoblastoma-like protein 1 [K04681]
- e2f4 (125246716): LOW QUALITY PROTEIN: transcription factor E2F4 [K04682]
- e2f5 (125250582): transcription factor E2F5 [K04682]
- tfdp1a (125270167): transcription factor Dp-1a [K04683]
- tfdp1b (125273012): transcription factor Dp-1b [K04683]
- sp1 (125256370): transcription factor Sp1 isoform X1 [K04684]
- cdkn2 (125272442): cyclin-dependent kinase inhibitor 2A [K04685]
- pitx2 (125259409): pituitary homeobox 2 isoform X1 [K04686]
- ifng1 (125245511): interferon gamma 1 isoform X1 [K04687]
- rps6kb1b (125248497): ribosomal protein S6 kinase beta-1 [K04688; EC 2.7.11.1]
- rps6kb1a (125262736): ribosomal protein S6 kinase beta-1 isoform X1 [K04688; EC 2.7.11.1]
- hdac1 (125274787): histone deacetylase 1 isoform X1 [K06067; EC 3.5.1.98]
- tfr1b (125257631): transferrin receptor [K06503]
- tfr1a (125271658): transferrin receptor [K06503]
- neo1b (125246971): neogenin [K06766]
- neo1a (125265398): neogenin [K06766]
- fbn1 (125253812): fibrillin-1 [K06825]
- rgmb (125267533): RGM domain family member B [K06847]
- fmoda (125256444): fibromodulin [K08121]
- fmodb (125280224): fibromodulin [K08121]
- bambib (125251496): BMP and activin membrane-bound inhibitor homolog (Xenopus laevis) b [K10162]
- bambia (125255730): BMP and activin membrane-bound inhibitor (Xenopus laevis) homolog a [K10162]
- sin3aa (125247182): SIN3 transcription regulator family member Aa isoform X1 [K11644]
- sin3ab (125265147): paired amphipathic helix protein Sin3a isoform X1 [K11644]
- tgfb1a (125249338): transforming growth factor, beta 1a isoform X1 [K13375]
- tgfb1b (125252540): transforming growth factor beta-1 proprotein [K13375]
- tgfb2 (125242838): transforming growth factor beta-2 proprotein [K13376]
- tgfb5 (125275660): transforming growth factor beta-2 proprotein [K13376]
- tgfb3 (125268277): transforming growth factor beta-3 proprotein [K13377]
- acvr1ba (125259814): activin A receptor type 1Ba [K13567; EC 2.7.11.30]
- acvr1bb (125274085): activin receptor type-1B [K13567; EC 2.7.11.30]
- 125258680: activin receptor type-1C isoform X1 [K13568; EC 2.7.11.30]
- bmpr1bb (125262547): bone morphogenetic protein receptor, type IBb [K13578; EC 2.7.11.30]
- bmpr1ba (125267240): bone morphogenetic protein receptor type-1B [K13578; EC 2.7.11.30]
- 125250494: activin receptor type-2B [K13596; EC 2.7.11.30]
- acvr2ba (125257906): activin receptor type-2B [K13596; EC 2.7.11.30]
- tfa (125250782): transferrin [K14736]
- 125251428: transferrin [K14736]
- bmp6 (125257669): bone morphogenetic protein 6 [K16620]
- bmp7a (125257009): bone morphogenetic protein 7 [K16621]
- bmp7b (125260116): bone morphogenetic protein 7 [K16621]
- bmp8a (125274916): bone morphogenetic protein 8 [K16622]
- smad5 (125258916): mothers against decapentaplegic homolog 5 [K16790]
- smad9 (125262739): mothers against decapentaplegic homolog 9 [K16791]
- thbs1a (125269215): thrombospondin-1 [K16857]
- thbs1b (125277812): thrombospondin-1 isoform X1 [K16857]
- id2a (125269112): DNA-binding protein inhibitor ID-2a [K17693]
- id2b (125277835): DNA-binding protein inhibitor ID-2b [K17693]
- id3 (125269139): DNA-binding protein inhibitor ID-3 [K17694]
- id4 (125244001): DNA-binding protein inhibitor ID-4 [K17695]
- skila (125250109): Ski-like protein [K18499]
- skilb (125257655): Ski-like protein [K18499]
- tgif1 (125257712): homeobox protein TGIF1 isoform X1 [K19383]
- lemd3 (125245680): inner nuclear membrane protein Man1 [K19410]
- 125274075: homeobox protein TGIF2 [K19553]
- nbl1 (125263030): neuroblastoma suppressor of tumorigenicity 1 [K19558]
- ltbp1 (125268730): latent transforming growth factor beta binding protein 1 [K19559]
- smad7 (125252827): mothers against decapentaplegic homolog 7 [K19631]
- gdf6a (125243401): growth differentiation factor 6 [K20012]
- gdf6b (125275461): growth differentiation factor 6 [K20012]
- gdf7 (125268910): growth differentiation factor 7 [K20013]
- admp (125251577): bone morphogenetic protein 2 [K21283]
- bmp16 (125254347): bone morphogenetic protein 2 [K21283]
- 125255729: bone morphogenetic protein 2 [K21283]
- bmp2a (125269304): bone morphogenetic protein 2 [K21283]
- bmp2b (125278460): bone morphogenetic protein 2 [K21283]
- 125256547: inhibin beta B chain [K22687]
- rgma (125253960): repulsive guidance molecule A [K23096]
- rgmd (125263772): repulsive guidance molecule A [K23096]
- hjv (125243396): hemojuvelin [K23100]
- hamp (125244024): hepcidin [K23106]
- 125244472: gremlin [K23318]
- 125244485: gremlin [K23318]
- grem2b (125255939): gremlin [K23318]
- grem2a (125268546): gremlin [K23318]
- grem1b (125269227): gremlin [K23318]
- grem1a (125277822): gremlin [K23318]
- 125254480: thrombospondin type-1 domain-containing protein 4 [K23377]
- adamtsl7 (125272625): thrombospondin type-1 domain-containing protein 4 [K23377]
- smad3b (125254113): mothers against decapentaplegic homolog 3b [K23605]
- smad3a (125264790): mothers against decapentaplegic homolog 3a isoform X1 [K23605]
- tfr2 (125259816): transferrin receptor protein 2 [K23910]
- emp3a (125256672): epithelial membrane protein 3 [K26257]
- emp3b (125259681): epithelial membrane protein 3 [K26257]
- lrrc32 (125262572): transforming growth factor beta activator LRRC32 [K26316]
- nrros (125258032): transforming growth factor beta activator LRRC33 [K26317]
- skib (125256202): Ski oncogene [K26503]
- skia (125279268): Ski oncogene [K26503]
- tmem53 (125251494): transmembrane protein 53 [K28359]
- si:dkey-5i3.5 (125253969): transmembrane protein 53 [K28359]

The pathway described above: TGF-beta signaling pathway - Megalobrama amblycephala (Wuchang bream)
KEGG pathway mamb04350
Class: Environmental Information Processing > Signal transduction

The transforming growth factor-beta (TGF-beta) family members, which include TGF-betas, activins and bone morphogenetic proteins (BMPs), are structurally related secreted cytokines found in species ranging from worms and insects to mammals. A wide spectrum of cellular functions such as proliferation, apoptosis, differentiation and migration are regulated by TGF-beta family members. TGF-beta family member binds to the Type II receptor and recruits Type I, whereby Type II receptor phosphorylates and activates Type I. The Type I receptor, in turn, phosphorylates receptor-activated Smads ( R-Smads: Smad1, Smad2, Smad3, Smad5, and Smad8). Once phosphorylated, R-Smads associate with the co-mediator Smad, Smad4, and the heteromeric complex then translocates into the nucleus. In the nucleus, Smad complexes activate specific genes through cooperative interactions with other DNA-binding and coactivator (or co-repressor) proteins.
